L-methionine biosynthesis via salvage pathway in Pleomorphomonas carboxyditropha

Class: Amino-acid biosynthesis. Proteins placed by automatic annotation (unreviewed entries).

Sub-pathway: L-methionine from S-methyl-5-thio-alpha-D-ribose 1-phosphate
Step 1 of 6: S-methyl-5-thioribose-1-phosphate isomerase (EC 5.3.1.23). Genes: mtnA (CJ014_21580, A0A2G9WRB4), mtnA (CJ014_06570, A0A2G9X217)
  5-(methylsulfanyl)-alpha-D-ribose 1-phosphate = 5-(methylsulfanyl)-D-ribulose 1-phosphate [RHEA:19989]
  5-deoxy-alpha-D-ribose 1-phosphate = 5-deoxy-D-ribulose 1-phosphate [RHEA:61296]
